Regulon: Thhalv10014851m.g targets
Species: Eutrema salsugineum
Database: PlantRegMap
Method: promoter motif matches that lie in conserved elements or pass the FunTFBS conservation filter

Targets with a functional binding site (FunTFBS) (204):
Thhalv10000101m.g, Thhalv10000152m.g, Thhalv10000174m.g, Thhalv10000226m.g, Thhalv10000230m.g, Thhalv10000335m.g, Thhalv10000343m.g, Thhalv10000355m.g, Thhalv10000731m.g, Thhalv10000810m.g, Thhalv10000886m.g, Thhalv10001190m.g, Thhalv10001404m.g, Thhalv10001426m.g, Thhalv10001596m.g, Thhalv10001724m.g, Thhalv10001965m.g, Thhalv10001970m.g, Thhalv10002045m.g, Thhalv10002185m.g, Thhalv10002703m.g, Thhalv10002777m.g, Thhalv10002887m.g, Thhalv10003243m.g, Thhalv10003244m.g,
Thhalv10003264m.g, Thhalv10003735m.g, Thhalv10003747m.g, Thhalv10003797m.g, Thhalv10003939m.g, Thhalv10003995m.g, Thhalv10004010m.g, Thhalv10004205m.g, Thhalv10004273m.g, Thhalv10004293m.g, Thhalv10004534m.g, Thhalv10004835m.g, Thhalv10004993m.g, Thhalv10005785m.g, Thhalv10005804m.g, Thhalv10005817m.g, Thhalv10005843m.g, Thhalv10005992m.g, Thhalv10005995m.g, Thhalv10006075m.g, Thhalv10006265m.g, Thhalv10006337m.g, Thhalv10006380m.g, Thhalv10006641m.g, Thhalv10006727m.g,
Thhalv10006937m.g, Thhalv10007061m.g, Thhalv10007226m.g, Thhalv10007264m.g, Thhalv10007414m.g, Thhalv10007586m.g, Thhalv10007682m.g, Thhalv10007705m.g, Thhalv10007737m.g, Thhalv10007940m.g, Thhalv10008041m.g, Thhalv10008241m.g, Thhalv10008371m.g, Thhalv10008700m.g, Thhalv10008754m.g, Thhalv10008757m.g, Thhalv10009035m.g, Thhalv10009048m.g, Thhalv10009114m.g, Thhalv10009172m.g, Thhalv10009704m.g, Thhalv10009880m.g, Thhalv10009921m.g, Thhalv10010311m.g, Thhalv10010331m.g,
Thhalv10010341m.g, Thhalv10010449m.g, Thhalv10010607m.g, Thhalv10010608m.g, Thhalv10010733m.g, Thhalv10011024m.g, Thhalv10011411m.g, Thhalv10011418m.g, Thhalv10011503m.g, Thhalv10011718m.g, Thhalv10011816m.g, Thhalv10011823m.g, Thhalv10011875m.g, Thhalv10012394m.g, Thhalv10012882m.g, Thhalv10012973m.g, Thhalv10013102m.g, Thhalv10013128m.g, Thhalv10013211m.g, Thhalv10013222m.g, Thhalv10013223m.g, Thhalv10013308m.g, Thhalv10013311m.g, Thhalv10013563m.g, Thhalv10013691m.g,
Thhalv10014012m.g, Thhalv10014300m.g, Thhalv10014535m.g, Thhalv10014834m.g, Thhalv10014927m.g, Thhalv10014968m.g, Thhalv10014984m.g, Thhalv10015042m.g, Thhalv10015172m.g, Thhalv10016157m.g, Thhalv10016304m.g, Thhalv10016504m.g, Thhalv10016589m.g, Thhalv10016634m.g, Thhalv10016838m.g, Thhalv10016913m.g, Thhalv10016977m.g, Thhalv10017098m.g, Thhalv10017186m.g, Thhalv10017199m.g, Thhalv10017331m.g, Thhalv10017434m.g, Thhalv10017490m.g, Thhalv10017635m.g, Thhalv10017711m.g,
Thhalv10017969m.g, Thhalv10018284m.g, Thhalv10018322m.g, Thhalv10018857m.g, Thhalv10019024m.g, Thhalv10019130m.g, Thhalv10019245m.g, Thhalv10019262m.g, Thhalv10019265m.g, Thhalv10020325m.g, Thhalv10020425m.g, Thhalv10020440m.g, Thhalv10020563m.g, Thhalv10020566m.g, Thhalv10020734m.g, Thhalv10020751m.g, Thhalv10020790m.g, Thhalv10020878m.g, Thhalv10020891m.g, Thhalv10021007m.g, Thhalv10021070m.g, Thhalv10021196m.g, Thhalv10021377m.g, Thhalv10021446m.g, Thhalv10021571m.g,
Thhalv10021662m.g, Thhalv10021727m.g, Thhalv10021940m.g, Thhalv10022057m.g, Thhalv10022405m.g, Thhalv10022635m.g, Thhalv10022704m.g, Thhalv10023275m.g, Thhalv10023327m.g, Thhalv10023459m.g, Thhalv10023632m.g, Thhalv10024289m.g, Thhalv10024542m.g, Thhalv10024570m.g, Thhalv10024602m.g, Thhalv10024663m.g, Thhalv10024672m.g, Thhalv10024694m.g, Thhalv10024786m.g, Thhalv10024820m.g, Thhalv10024868m.g, Thhalv10025027m.g, Thhalv10025225m.g, Thhalv10025240m.g, Thhalv10025252m.g,
Thhalv10025306m.g, Thhalv10025308m.g, Thhalv10025367m.g, Thhalv10025389m.g, Thhalv10025677m.g, Thhalv10025707m.g, Thhalv10025739m.g, Thhalv10025914m.g, Thhalv10025919m.g, Thhalv10026157m.g, Thhalv10026220m.g, Thhalv10026267m.g, Thhalv10026347m.g, Thhalv10026582m.g, Thhalv10027590m.g, Thhalv10027747m.g, Thhalv10027797m.g, Thhalv10027809m.g, Thhalv10027817m.g, Thhalv10027876m.g, Thhalv10027943m.g, Thhalv10028421m.g, Thhalv10028480m.g, Thhalv10028541m.g, Thhalv10028642m.g,
Thhalv10028649m.g, Thhalv10028761m.g, Thhalv10029025m.g, Thhalv10029065m.g

Targets with a motif in a conserved element (378):
Thhalv10000037m.g, Thhalv10000103m.g, Thhalv10000110m.g, Thhalv10000218m.g, Thhalv10000332m.g, Thhalv10000404m.g, Thhalv10000566m.g, Thhalv10000635m.g, Thhalv10000885m.g, Thhalv10001012m.g, Thhalv10001029m.g, Thhalv10001155m.g, Thhalv10001173m.g, Thhalv10001226m.g, Thhalv10001305m.g, Thhalv10001343m.g, Thhalv10001505m.g, Thhalv10001602m.g, Thhalv10001663m.g, Thhalv10001666m.g, Thhalv10001927m.g, Thhalv10001946m.g, Thhalv10001968m.g, Thhalv10002026m.g, Thhalv10002027m.g,
Thhalv10002300m.g, Thhalv10002373m.g, Thhalv10002425m.g, Thhalv10002439m.g, Thhalv10002484m.g, Thhalv10002553m.g, Thhalv10002565m.g, Thhalv10002616m.g, Thhalv10002705m.g, Thhalv10002722m.g, Thhalv10002816m.g, Thhalv10002988m.g, Thhalv10003252m.g, Thhalv10003358m.g, Thhalv10003405m.g, Thhalv10003609m.g, Thhalv10003621m.g, Thhalv10003644m.g, Thhalv10003688m.g, Thhalv10004055m.g, Thhalv10004112m.g, Thhalv10004282m.g, Thhalv10004365m.g, Thhalv10004388m.g, Thhalv10004404m.g,
Thhalv10004558m.g, Thhalv10004621m.g, Thhalv10004637m.g, Thhalv10004655m.g, Thhalv10004656m.g, Thhalv10004698m.g, Thhalv10004708m.g, Thhalv10004786m.g, Thhalv10004796m.g, Thhalv10004873m.g, Thhalv10004890m.g, Thhalv10004902m.g, Thhalv10004909m.g, Thhalv10004922m.g, Thhalv10004930m.g, Thhalv10004997m.g, Thhalv10004999m.g, Thhalv10005005m.g, Thhalv10005073m.g, Thhalv10005692m.g, Thhalv10005697m.g, Thhalv10005724m.g, Thhalv10005758m.g, Thhalv10005787m.g, Thhalv10005790m.g,
Thhalv10005858m.g, Thhalv10006183m.g, Thhalv10006291m.g, Thhalv10006323m.g, Thhalv10006528m.g, Thhalv10006618m.g, Thhalv10006634m.g, Thhalv10006635m.g, Thhalv10006639m.g, Thhalv10006721m.g, Thhalv10006729m.g, Thhalv10006934m.g, Thhalv10006997m.g, Thhalv10007005m.g, Thhalv10007009m.g, Thhalv10007106m.g, Thhalv10007116m.g, Thhalv10007161m.g, Thhalv10007389m.g, Thhalv10007423m.g, Thhalv10007435m.g, Thhalv10007440m.g, Thhalv10007557m.g, Thhalv10007574m.g, Thhalv10007724m.g,
Thhalv10007843m.g, Thhalv10007992m.g, Thhalv10008035m.g, Thhalv10008049m.g, Thhalv10008050m.g, Thhalv10008116m.g, Thhalv10008247m.g, Thhalv10008286m.g, Thhalv10008559m.g, Thhalv10008616m.g, Thhalv10008633m.g, Thhalv10008738m.g, Thhalv10008744m.g, Thhalv10008749m.g, Thhalv10008756m.g, Thhalv10008980m.g, Thhalv10008987m.g, Thhalv10009156m.g, Thhalv10009403m.g, Thhalv10009574m.g, Thhalv10009722m.g, Thhalv10009970m.g, Thhalv10009978m.g, Thhalv10010011m.g, Thhalv10010014m.g,
Thhalv10010046m.g, Thhalv10010055m.g, Thhalv10010148m.g, Thhalv10010218m.g, Thhalv10010225m.g, Thhalv10010255m.g, Thhalv10010281m.g, Thhalv10010327m.g, Thhalv10010373m.g, Thhalv10010391m.g, Thhalv10010400m.g, Thhalv10010412m.g, Thhalv10010463m.g, Thhalv10010507m.g, Thhalv10010582m.g, Thhalv10010715m.g, Thhalv10010716m.g, Thhalv10010779m.g, Thhalv10010836m.g, Thhalv10011071m.g, Thhalv10011142m.g, Thhalv10011177m.g, Thhalv10011196m.g, Thhalv10011239m.g, Thhalv10011250m.g,
Thhalv10011305m.g, Thhalv10011410m.g, Thhalv10011679m.g, Thhalv10011735m.g, Thhalv10011835m.g, Thhalv10011970m.g, Thhalv10012153m.g, Thhalv10012381m.g, Thhalv10012466m.g, Thhalv10012491m.g, Thhalv10012499m.g, Thhalv10012511m.g, Thhalv10012590m.g, Thhalv10012627m.g, Thhalv10012782m.g, Thhalv10012789m.g, Thhalv10012953m.g, Thhalv10012974m.g, Thhalv10012984m.g, Thhalv10013042m.g, Thhalv10013056m.g, Thhalv10013110m.g, Thhalv10013422m.g, Thhalv10013531m.g, Thhalv10013757m.g,
Thhalv10013806m.g, Thhalv10013880m.g, Thhalv10013903m.g, Thhalv10013947m.g, Thhalv10014075m.g, Thhalv10014107m.g, Thhalv10014137m.g, Thhalv10014185m.g, Thhalv10014195m.g, Thhalv10014221m.g, Thhalv10014231m.g, Thhalv10014244m.g, Thhalv10014255m.g, Thhalv10014278m.g, Thhalv10014328m.g, Thhalv10014337m.g, Thhalv10014448m.g, Thhalv10014473m.g, Thhalv10014505m.g, Thhalv10014534m.g, Thhalv10014537m.g, Thhalv10014558m.g, Thhalv10014588m.g, Thhalv10014640m.g, Thhalv10014685m.g,
Thhalv10014736m.g, Thhalv10014833m.g, Thhalv10014836m.g, Thhalv10014948m.g, Thhalv10014965m.g, Thhalv10015006m.g, Thhalv10015120m.g, Thhalv10015182m.g, Thhalv10015190m.g, Thhalv10015212m.g, Thhalv10015291m.g, Thhalv10015459m.g, Thhalv10015465m.g, Thhalv10015624m.g, Thhalv10015629m.g, Thhalv10015844m.g, Thhalv10015907m.g, Thhalv10016012m.g, Thhalv10016066m.g, Thhalv10016133m.g, Thhalv10016187m.g, Thhalv10016305m.g, Thhalv10016414m.g, Thhalv10016416m.g, Thhalv10016495m.g,
Thhalv10016604m.g, Thhalv10016687m.g, Thhalv10016812m.g, Thhalv10016879m.g, Thhalv10016894m.g, Thhalv10016917m.g, Thhalv10016982m.g, Thhalv10017031m.g, Thhalv10017089m.g, Thhalv10017127m.g, Thhalv10017137m.g, Thhalv10017217m.g, Thhalv10017282m.g, Thhalv10017359m.g, Thhalv10017387m.g, Thhalv10017408m.g, Thhalv10017560m.g, Thhalv10017759m.g, Thhalv10017824m.g, Thhalv10017836m.g, Thhalv10017972m.g, Thhalv10017978m.g, Thhalv10018099m.g, Thhalv10018107m.g, Thhalv10018207m.g,
Thhalv10018225m.g, Thhalv10018237m.g, Thhalv10018263m.g, Thhalv10018438m.g, Thhalv10018455m.g, Thhalv10018462m.g, Thhalv10018494m.g, Thhalv10018534m.g, Thhalv10018568m.g, Thhalv10018638m.g, Thhalv10018764m.g, Thhalv10018888m.g, Thhalv10018989m.g, Thhalv10019228m.g, Thhalv10019239m.g, Thhalv10019591m.g, Thhalv10019632m.g, Thhalv10019740m.g, Thhalv10019759m.g, Thhalv10019769m.g, Thhalv10019806m.g, Thhalv10019864m.g, Thhalv10020029m.g, Thhalv10020090m.g, Thhalv10020103m.g,
Thhalv10020172m.g, Thhalv10020202m.g, Thhalv10020260m.g, Thhalv10020453m.g, Thhalv10020498m.g, Thhalv10020553m.g, Thhalv10020579m.g, Thhalv10020615m.g, Thhalv10020706m.g, Thhalv10020729m.g, Thhalv10020783m.g, Thhalv10020821m.g, Thhalv10020996m.g, Thhalv10021107m.g, Thhalv10021151m.g, Thhalv10021182m.g, Thhalv10021259m.g, Thhalv10021301m.g, Thhalv10021333m.g, Thhalv10021362m.g, Thhalv10021383m.g, Thhalv10021463m.g, Thhalv10021478m.g, Thhalv10021479m.g, Thhalv10021715m.g,
Thhalv10021740m.g, Thhalv10021941m.g, Thhalv10022017m.g, Thhalv10022058m.g, Thhalv10022084m.g, Thhalv10022203m.g, Thhalv10022278m.g, Thhalv10022539m.g, Thhalv10022544m.g, Thhalv10022608m.g, Thhalv10022792m.g, Thhalv10022795m.g, Thhalv10022844m.g, Thhalv10023032m.g, Thhalv10023369m.g, Thhalv10023481m.g, Thhalv10023488m.g, Thhalv10023657m.g, Thhalv10023716m.g, Thhalv10023767m.g, Thhalv10023865m.g, Thhalv10024073m.g, Thhalv10024122m.g, Thhalv10024222m.g, Thhalv10024255m.g,
Thhalv10024275m.g, Thhalv10024336m.g, Thhalv10024552m.g, Thhalv10024763m.g, Thhalv10024809m.g, Thhalv10024904m.g, Thhalv10024987m.g, Thhalv10025073m.g, Thhalv10025076m.g, Thhalv10025164m.g, Thhalv10025233m.g, Thhalv10025276m.g, Thhalv10025282m.g, Thhalv10025457m.g, Thhalv10025544m.g, Thhalv10025624m.g, Thhalv10025671m.g, Thhalv10025735m.g, Thhalv10025836m.g, Thhalv10025849m.g, Thhalv10025901m.g, Thhalv10026016m.g, Thhalv10026087m.g, Thhalv10026172m.g, Thhalv10026232m.g,
Thhalv10026250m.g, Thhalv10026434m.g, Thhalv10026573m.g, Thhalv10026589m.g, Thhalv10026712m.g, Thhalv10026806m.g, Thhalv10026821m.g, Thhalv10026865m.g, Thhalv10026959m.g, Thhalv10027118m.g, Thhalv10027236m.g, Thhalv10027253m.g, Thhalv10027420m.g, Thhalv10027557m.g, Thhalv10027600m.g, Thhalv10027627m.g, Thhalv10027701m.g, Thhalv10027785m.g, Thhalv10028153m.g, Thhalv10028392m.g, Thhalv10028846m.g, Thhalv10028914m.g, Thhalv10028915m.g, Thhalv10028917m.g, Thhalv10028941m.g,
Thhalv10029172m.g, Thhalv10029433m.g, Thhalv10029481m.g
